# Solute transport > channels > CorA family

Organism: Triticum aestivum
Source: MapMan bin assignment (PLAZA 5.0)

Solute transport > channels > CorA family > metal cation transporter (MRS/MGT) (24):
- LOC123087266 (magnesium transporter MRS2-A, chloroplastic)
- LOC123071875 (magnesium transporter MRS2-F)
- LOC123045937 (magnesium transporter MRS2-C)
- LOC123104978 (magnesium transporter MRS2-I)
- LOC123090689 (magnesium transporter MRS2-A, chloroplastic)
- LOC123181571 (putative magnesium transporter MRS2-G)
- TraesCS7B03G1115300
- LOC123122784 (magnesium transporter MRS2-I)
- LOC123153773 (magnesium transporter MRS2-B)
- LOC123051446 (putative magnesium transporter MRS2-G)
- LOC123127372 (putative magnesium transporter MRS2-G)
- LOC123071561 (magnesium transporter MRS2-E)
- LOC123079894 (magnesium transporter MRS2-E)
- LOC123079895 (magnesium transporter MRS2-E)
- LOC123071559 (magnesium transporter MRS2-E)
- LOC123062988 (magnesium transporter MRS2-F)
- LOC123113268 (magnesium transporter MRS2-I)
- LOC123080184 (magnesium transporter MRS2-F)
- LOC123189663 (magnesium transporter MRS2-C)
- LOC123062738 (magnesium transporter MRS2-E)
- LOC123062739 (magnesium transporter MRS2-E)
- LOC123053803 (magnesium transporter MRS2-C)
- LOC123171395 (magnesium transporter MRS2-B)
- LOC123095706 (magnesium transporter MRS2-A, chloroplastic)

Solute transport > channels > CorA family > metal cation transporter (CorA) (9):
LOC123061422, LOC123061665, LOC123065426, LOC123070288, LOC123078738, LOC123147461, LOC123157453, LOC123168580, TraesCS3D03G0518600

Identifier: 24.3.3
Parent bin: Solute transport > channels
Child terms with annotated genes: Solute transport > channels > CorA family > metal cation transporter (MRS/MGT) (24); Solute transport > channels > CorA family > metal cation transporter (CorA) (9)
